Organism: Oryza alta
Source: MapMan bin assignment (PLAZA 5.0)

Genes assigned to this bin (3):
- GWHGAZTO033731
- GWHGAZTO035176
- GWHGAZTO084099

MapMan bin: Nucleotide metabolism > pyrimidines > salvage pathway > uracil phosphoribosyltransferase (UPP)
Identifier: 6.2.2.2
Parent bin: Nucleotide metabolism > pyrimidines > salvage pathway
